# Multi-process regulation > phosphatidylinositol and inositol phosphate system > biosynthesis > phosphatidylinositol kinase activities > phosphatidylinositol 4-kinase activities

Organism: Schrenkiella parvula
Source: MapMan bin assignment (PLAZA 5.0)

Multi-process regulation > phosphatidylinositol and inositol phosphate system > biosynthesis > phosphatidylinositol kinase activities > phosphatidylinositol 4-kinase activities > phosphatidylinositol 4-kinase (PI4K-alpha) (2):
- Sp1g37760
- Sp1g36200

Multi-process regulation > phosphatidylinositol and inositol phosphate system > biosynthesis > phosphatidylinositol kinase activities > phosphatidylinositol 4-kinase activities > phosphatidylinositol 4-kinase (PI4K-beta) (1):
Sp2g27140

Multi-process regulation > phosphatidylinositol and inositol phosphate system > biosynthesis > phosphatidylinositol kinase activities > phosphatidylinositol 4-kinase activities > phosphatidylinositol 4-kinase (PI4K-gamma) (8):
Sp1g12270 Sp1g22400 Sp2g00280 Sp2g14690 Sp2g23120 Sp4g23180 Sp4g28520 Sp5g05960

Identifier: 27.5.1.4.2
Parent bin: Multi-process regulation > phosphatidylinositol and inositol phosphate system > biosynthesis > phosphatidylinositol kinase activities
Child terms with annotated genes: Multi-process regulation > phosphatidylinositol and inositol phosphate system > biosynthesis > phosphatidylinositol kinase activities > phosphatidylinositol 4-kinase activities > phosphatidylinositol 4-kinase (PI4K-alpha) (2); Multi-process regulation > phosphatidylinositol and inositol phosphate system > biosynthesis > phosphatidylinositol kinase activities > phosphatidylinositol 4-kinase activities > phosphatidylinositol 4-kinase (PI4K-beta) (1); Multi-process regulation > phosphatidylinositol and inositol phosphate system > biosynthesis > phosphatidylinositol kinase activities > phosphatidylinositol 4-kinase activities > phosphatidylinositol 4-kinase (PI4K-gamma) (8)
